Polypeptide chain elongation in Theileria equi strain WA

Class: Protein biosynthesis. Proteins placed by automatic annotation (unreviewed entries).

Other members. Genes: BEWA_031860 (L0AYK8), BEWA_051780 (L1LCW3)
